Pathway: Ascorbate and aldarate metabolism - Phocoena phocoena (harbor porpoise)
KEGG pathway pphc00053
Organism: Phocoena phocoena (harbor porpoise) (Eukaryotes > Animals > Mammals > Artiodactyla)
Derived from the reference map by orthology, which does not show that the pathway is active here.
Only part of this genome's gene assignments is listed here.
Class: Metabolism > Carbohydrate metabolism

[Ascorbate biosynthesis, animals, glucose-1P => ascorbate (module M00129, complete in this genome)]
1) D-Glucose 1-phosphate => UDP-glucose. UTP + D-Glucose 1-phosphate <=> Diphosphate + UDP-glucose (R00289, EC 2.7.7.9). Catalysed by UTP--glucose-1-phosphate uridylyltransferase: UGP2 (136133778).
2) UDP-glucose => UDP-glucuronate. UDP-glucose + H2O + 2 NAD+ <=> UDP-glucuronate + 2 NADH + 2 H+ (R00286, EC 1.1.1.22). Catalysed by UDPglucose 6-dehydrogenase: UGDH (136123611).
3) UDP-glucuronate <=> beta-D-Glucuronoside. UDP-glucuronate + ROH <=> UDP + beta-D-Glucuronoside (R01383, EC 2.4.1.17). Catalysed by glucuronosyltransferase: 136123163, 136123166, 136123406, 136125829.
4) beta-D-Glucuronoside => D-Glucuronate. H2O + beta-D-Glucuronoside <=> D-Glucuronate + Alcohol (R01478, EC 3.2.1.31). Catalysed by beta-glucuronidase: GUSB (136134466); klotho: KL (136137755).
5) D-Glucuronate <=> L-Gulonate. L-Gulonate + NADP+ <=> D-Glucuronate + NADPH + H+ (R01481, EC 1.1.1.2). Catalysed by alcohol dehydrogenase (NADP+): AKR1A1 (136122674).
6) L-Gulonate <=> L-Gulono-1,4-lactone. L-Gulono-1,4-lactone + H2O <=> L-Gulonate (R02933, EC 3.1.1.17). Catalysed by gluconolactonase: RGN (136142664).
7) L-Gulono-1,4-lactone => Ascorbate. L-Gulono-1,4-lactone + Oxygen <=> L-xylo-Hexulonolactone + Hydrogen peroxide (R03184, EC 1.1.3.8). Catalysed by L-gulonolactone oxidase: 136124550. Then: Ascorbate <=> L-xylo-Hexulonolactone (R00647). Non-enzymatic. Alternatively: L-Gulono-1,4-lactone + Oxygen <=> Ascorbate + Hydrogen peroxide (R10053, EC 1.1.3.8). Catalysed by L-gulonolactone oxidase: 136124550.

[Further reactions]
  myo-Inositol => D-Glucuronate. myo-Inositol + Oxygen <=> D-Glucuronate + H2O (R01184, EC 1.13.99.1). Catalysed by inositol oxygenase: MIOX (136130554).
  L-Galactose => L-Galactono-1,4-lactone. L-Galactose + NAD+ <=> L-Galactono-1,4-lactone + NADH + H+ (R07675, EC 1.1.1.122). Catalysed by D-threo-aldose 1-dehydrogenase: HSD17B14 (136140646).
  UDP-glucuronate => D-Glucuronate. UDP-glucuronate + H2O <=> UDP + D-Glucuronate (R08615, EC 2.4.1.17). Catalysed by glucuronosyltransferase: 136123163, 136123166, 136123406, 136125829.
  D-Glucuronolactone <=> D-Glucarate. D-Glucuronolactone + NAD+ + 2 H2O <=> D-Glucarate + NADH + H+ (R02957, EC 1.2.1.3). Catalysed by aldehyde dehydrogenase (NAD+): ALDH1B1 (136124283), ALDH2 (136132934), ALDH3A2 (136139248); aldehyde dehydrogenase family 9 member A1: ALDH9A1 (136126269); aldehyde dehydrogenase family 7 member A1: ALDH7A1 (136119971).
  2,5-Dioxopentanoate <=> 2-Oxoglutarate. 2,5-Dioxopentanoate + NADP+ + H2O <=> 2-Oxoglutarate + NADPH + H+ (R00264, EC 1.2.1.3). Catalysed by aldehyde dehydrogenase (NAD+): ALDH1B1, ALDH2, ALDH3A2.

[Modules complete in this genome]
  Ascorbate biosynthesis, animals, glucose-1P => ascorbate (M00129)
